Organism: Homo sapiens
Evidence: text mining, prediction, high-throughput screens or automatic expansion of pathway diagrams; not curated as such by hand

Text-mined or predicted regulation:
Transcription factors without a cited paper, each regulates transcription of [this gene product]: CEBPA, CTCF, EGR1, ETS1, FOS, GATA3, TFAP2C [PAZAR, DoRothEA confidence D]; KLF9, MAF, NFKB1, PRDM14, REST, TWIST1 [ReMap, DoRothEA confidence D]

Target: IGSF9B
Identifier: Q9UPX0
Protein name: Protein turtle homolog B